EMBL GEMs Halomonas anticariensis FP35 DSM 16096: Murein Recycling
Organism: Halomonas anticariensis FP35 DSM 16096
26 reactions and 18 genes.
The model file names no subsystems; reactions are grouped by the subsystem or pathway that their identifiers have in BiGG, VMH, KEGG or MetaCyc, so a group may be only a fragment of its pathway.

reaction | equation | compartment | EC | gene rule | PMID
L-alanyl-gamma-L-glutamate peptidase | L-alanine-L-glutamate + H2O → L-Alanine + L-Glutamate | cytosol | 3.4.13.18 | WP_021029182.1 | -
Murein D,D-endopeptidase (murein5px4p) (periplasm) | H2O + Two disacharide linked murein units, pentapeptide crosslinked tetrapeptide (A2pm->D-ala) (middle of chain) → Two linked disacharide pentapeptide and tetrapeptide murein units (uncrosslinked, middle of chain) | periplasm | - | WP_016416261.1 | -
Murein D,D-endopeptidase (murein4px4px4p) (periplasm) | H2O + Three disacharide linked murein units (tetrapeptide crosslinked tetrapeptide (A2pm->D-ala) & tetrapeptide corsslinked tetrapeptide (A2pm->D-ala)) (middle of chain) → Three disacharide linked murein units (tetrapeptide crosslinked tetrapeptide (A2pm->D-ala), one uncrosslinked tetrapaptide) (middle of chain) | periplasm | - | WP_016416261.1 | -
Murein lytic transglycosylase (murein4px4p4p) (periplasm) | Three disacharide linked murein units (tetrapeptide crosslinked tetrapeptide (A2pm->D-ala), one uncrosslinked tetrapaptide) (middle of chain) → N-Acetyl-D-glucosamine(anhydrous)N-Acetylmuramyl-tetrapeptide + Two disacharide linked murein units, tetrapeptide corsslinked tetrapeptide (A2pm->D-ala) (middle of chain) | periplasm | - | WP_016415215.1 or WP_016415954.1 or WP_016418083.1 or WP_035567890.1 | -
N-Acetyl-D-glucosamine(anhydrous)N-Acetylmuramyl-tetrapeptide amidase (periplasm) | N-Acetyl-D-glucosamine(anhydrous)N-Acetylmuramyl-tetrapeptide + H2O → L-alanine-D-glutamate-meso-2,6-diaminoheptanedioate-D-alanine + N-Acetyl-D-glucosamine(anhydrous)N-Acetylmuramic acid | periplasm | - | WP_016418005.1 | -
GlcNAc-anhMurNAc transport in via proton symport (periplasm) | N-Acetyl-D-glucosamine(anhydrous)N-Acetylmuramic acid [periplasm] + H+ [periplasm] → N-Acetyl-D-glucosamine(anhydrous)N-Acetylmuramic acid [cytosol] + H+ [cytosol] | several | - | WP_016414680.1 | -
N-Acetyl-D-glucosamine(anhydrous)N-Acetylmuramyl beta -1,4-N-acetylglucosaminidase | N-Acetyl-D-glucosamine(anhydrous)N-Acetylmuramic acid + H2O → N-Acetyl-D-glucosamine + 1,6-anhydrous-N-Acetylmuramate | cytosol | - | WP_016415320.1 | -
N-acetylglucosamine kinase | N-Acetyl-D-glucosamine + ATP → N-Acetyl-D-glucosamine 6-phosphate + ADP + H+ | cytosol | 2.7.1.59 | - | -
1,6-anhydrous-N-Acetylmuramate kinase | 1,6-anhydrous-N-Acetylmuramate + ATP + H2O → N-acetylmuramate 6-phosphate + ADP + H+ | cytosol | - | WP_016419064.1 | -
GlcNAc-anhMurNAc tetrapeptide transport in via proton symport (periplasm) | N-Acetyl-D-glucosamine(anhydrous)N-Acetylmuramyl-tetrapeptide [periplasm] + H+ [periplasm] → N-Acetyl-D-glucosamine(anhydrous)N-Acetylmuramyl-tetrapeptide [cytosol] + H+ [cytosol] | several | - | WP_016414680.1 | -
N-Acetyl-D-glucosamine(anhydrous)N-Acetylmuramyl-tetrapeptide amidase | N-Acetyl-D-glucosamine(anhydrous)N-Acetylmuramyl-tetrapeptide + H2O → L-alanine-D-glutamate-meso-2,6-diaminoheptanedioate-D-alanine + N-Acetyl-D-glucosamine(anhydrous)N-Acetylmuramic acid | cytosol | - | WP_021029163.1 | -
UDP-N-acetylmuramate:L-alanyl-gamma-D-glutamyl-meso-diaminopimelate-D-alanine ligase | L-alanine-D-glutamate-meso-2,6-diaminoheptanedioate-D-alanine + ATP + UDP-N-acetylmuramate → ADP + H+ + Phosphate + UDP-N-acetylmuramoyl-L-alanyl-D-gamma-glutamyl-meso-2,6-diaminopimelate-D-alanine | cytosol | - | WP_016415642.1 | -
UDP-N-acetylmuramoyl-L-alanyl-D-gamma-glutamyl-meso-2,6-diaminopimelate-D-alanine L,D-carboxypeptidase | H2O + UDP-N-acetylmuramoyl-L-alanyl-D-gamma-glutamyl-meso-2,6-diaminopimelate-D-alanine → D-Alanine + UDP-N-acetylmuramoyl-L-alanyl-D-gamma-glutamyl-meso-2,6-diaminopimelate | cytosol | - | - | -
N-Acetyl-D-glucosamine(anhydrous)N-Acetylmuramyl-tetrapeptide beta -1,4-N-acetylglucosaminidase | N-Acetyl-D-glucosamine(anhydrous)N-Acetylmuramyl-tetrapeptide + H2O → N-Acetyl-D-glucosamine + 1,6-anhydrous-N-Acetylmuramyl-tetrapeptide | cytosol | - | WP_016415320.1 | -
Anhydrous-N-Acetylmuramyl-tetrapeptide amidase | 1,6-anhydrous-N-Acetylmuramyl-tetrapeptide + H2O → L-alanine-D-glutamate-meso-2,6-diaminoheptanedioate-D-alanine + 1,6-anhydrous-N-Acetylmuramate | cytosol | - | WP_021029163.1 | -
Murein D,D-endopeptidase (murein4px4p) (periplasm) | H2O + Two disacharide linked murein units, tetrapeptide corsslinked tetrapeptide (A2pm->D-ala) (middle of chain) → Two linked disacharide tetrapeptide murein units (uncrosslinked, middle of chain) | periplasm | - | WP_016416261.1 | -
Murein lytic transglycosylase (murein4p4p) (periplasm) | Two linked disacharide tetrapeptide murein units (uncrosslinked, middle of chain) → 2 N-Acetyl-D-glucosamine(anhydrous)N-Acetylmuramyl-tetrapeptide | periplasm | - | WP_016415215.1 or WP_016415954.1 or WP_016418083.1 or WP_035567890.1 | -
Murein L,D-endopeptidase (murein5px3p) (periplasm) | H2O + Two disacharide linked murein units, pentapeptide corsslinked tripeptide (A2pm->A2pm) (middle of chain) → Two linked disacharide pentapeptide and tripeptide murein units (uncrosslinked, middle of chain) | periplasm | - | WP_016414613.1 or WP_016415943.1 or WP_016417258.1 or WP_027948124.1 or WP_035568080.1 or WP_051149378.1 | -
Murein lytic transglycosylase (murein4p3p) (periplasm) | Two linked disacharide tetrapeptide and tripeptide murein units (uncrosslinked, middle of chain) → N-Acetyl-D-glucosamine(anhydrous)N-Acetylmuramyl-tripeptide + N-Acetyl-D-glucosamine(anhydrous)N-Acetylmuramyl-tetrapeptide | periplasm | - | WP_016415215.1 or WP_016415954.1 or WP_016418083.1 or WP_035567890.1 | -
N-Acetyl-D-glucosamine(anhydrous)N-Acetylmuramyl-tripeptide amidase (periplasm) | N-Acetyl-D-glucosamine(anhydrous)N-Acetylmuramyl-tripeptide + H2O → L-alanine-D-glutamate-meso-2,6-diaminoheptanedioate + N-Acetyl-D-glucosamine(anhydrous)N-Acetylmuramic acid | periplasm | - | WP_016418005.1 | -
GlcNAc-anhMurNAc tripeptide transport in via proton symport (periplasm) | N-Acetyl-D-glucosamine(anhydrous)N-Acetylmuramyl-tripeptide [periplasm] + H+ [periplasm] → N-Acetyl-D-glucosamine(anhydrous)N-Acetylmuramyl-tripeptide [cytosol] + H+ [cytosol] | several | - | WP_016414680.1 | -
N-Acetyl-D-glucosamine(anhydrous)N-Acetylmuramyl-tripeptide amidase | N-Acetyl-D-glucosamine(anhydrous)N-Acetylmuramyl-tripeptide + H2O → L-alanine-D-glutamate-meso-2,6-diaminoheptanedioate + N-Acetyl-D-glucosamine(anhydrous)N-Acetylmuramic acid | cytosol | - | WP_021029163.1 | -
UDP-N-acetylmuramate:L-alanyl-gamma-D-glutamyl-meso-diaminopimelate ligase | L-alanine-D-glutamate-meso-2,6-diaminoheptanedioate + ATP + UDP-N-acetylmuramate → ADP + H+ + Phosphate + UDP-N-acetylmuramoyl-L-alanyl-D-gamma-glutamyl-meso-2,6-diaminopimelate | cytosol | - | WP_016415642.1 | -
N-Acetyl-D-glucosamine(anhydrous)N-Acetylmuramyl-tripeptide beta -1,4-N-acetylglucosaminidase | N-Acetyl-D-glucosamine(anhydrous)N-Acetylmuramyl-tripeptide + H2O → N-Acetyl-D-glucosamine + 1,6-anhydrous-N-Acetylmuramyl-tripeptide | cytosol | - | WP_016415320.1 | -
Anhydrous-N-Acetylmuramyl-tripeptide amidase | 1,6-anhydrous-N-Acetylmuramyl-tripeptide + H2O → L-alanine-D-glutamate-meso-2,6-diaminoheptanedioate + 1,6-anhydrous-N-Acetylmuramate | cytosol | - | WP_021029163.1 | -
Murein lytic transglycosylase (murein3p3p) (periplasm) | Two linked disacharide tripeptide murein units (uncrosslinked, middle of chain) → 2 N-Acetyl-D-glucosamine(anhydrous)N-Acetylmuramyl-tripeptide | periplasm | - | WP_016415215.1 or WP_016415954.1 or WP_016418083.1 or WP_035567890.1 | -